One subsystem of Gut microbiome atlas model msp_1985, a genome-scale metabolic model of unclassified Ruminococcus (metagenomic species pangenome msp_1985): 34 reactions.
The model file names no subsystems; reactions are grouped by the subsystem or pathway that their identifiers have in BiGG, VMH, KEGG or MetaCyc, so a group may be only a fragment of its pathway.

- ATP + Acetyl-CoA + H2CO3 <-> ADP + Phosphate + H+ + Malonyl-CoA in the cytosol. Acetyl-CoA:carbon-dioxide ligase (ADP-forming) (EC 6.4.1.2), no gene assigned.
- Malonyl-CoA + ACP <-> CoA + Malonyl-acyl-carrierprotein- in the cytosol. malonyl-ACP:[acyl-carrier-protein] transferase (EC 2.3.1.0, 2.3.1.39, 2.3.1.85, 2.3.1.86), no gene assigned.
- H+ + Octanoyl-ACP + Malonyl-acyl-carrierprotein- -> CO2 + 3-oxodecanoyl-acp + ACP in the cytosol. Octanoyl-[acyl-carrier protein]:malonyl-[acyl-carrier-protein] (EC 2.3.1.41, 2.3.1.85, 2.3.1.86, 2.3.1.179, 2.3.1.180), no gene assigned.
- NADPH + H+ + 3-oxodecanoyl-acp -> NADP + (R)-3-Hydroxydecanoyl-[acyl-carrier protein] in the cytosol. (3R)-3-Hydroxydecanoyl-[acyl-carrier-protein]:NADP+ oxidoreductase (EC 1.1.1.100, 2.3.1.85, 2.3.1.86), no gene assigned.
- (R)-3-Hydroxydecanoyl-[acyl-carrier protein] <-> H2O + (2E)-Decenoyl-[acp] in the cytosol. (3R)-3-Hydroxybutanoyl-[acyl-carrier-protein] hydro-lyase (EC 2.3.1.85, 2.3.1.86, 4.2.1.58, 4.2.1.60, 4.2.1.61), no gene assigned.
- NADH + H+ + (2E)-Decenoyl-[acp] -> NAD + Decanoyl-ACP in the cytosol. Decanoyl-[acyl-carrier protein]:malonyl-CoA (EC 1.3.1.9, 2.3.1.86), no gene assigned.
- H+ + Decanoyl-ACP + Malonyl-acyl-carrierprotein- -> CO2 + 3-oxododecanoyl-acp + ACP in the cytosol. Decanoyl-[acyl-carrier protein]:malonyl-[acyl-carrier-protein] (EC 2.3.1.41, 2.3.1.85, 2.3.1.86, 2.3.1.179, 2.3.1.180), no gene assigned.
- NADPH + H+ + 3-oxododecanoyl-acp -> NADP + D-3-Hydroxydodecanoyl-[acp] in the cytosol. (3R)-3-Hydroxydodecanoyl-[acyl-carrier-protein]:NADP+ oxidoreductase (EC 1.1.1.100, 2.3.1.85, 2.3.1.86), no gene assigned.
- D-3-Hydroxydodecanoyl-[acp] <-> H2O + (2E)-Dodecenoyl-[acp] in the cytosol. (3R)-3-Hydroxybutanoyl-[acyl-carrier-protein] hydro-lyase (EC 2.3.1.85, 2.3.1.86, 4.2.1.58, 4.2.1.60, 4.2.1.61), no gene assigned.
- NADH + H+ + (2E)-Dodecenoyl-[acp] -> NAD + Dodecanoyl-ACP in the cytosol. Dodecanoyl-[acyl-carrier protein]:malonyl-CoA (EC 1.3.1.9, 2.3.1.86), no gene assigned.
- H+ + Dodecanoyl-ACP + Malonyl-acyl-carrierprotein- -> CO2 + 3-oxotetradecanoyl-acp + ACP in the cytosol. dodecanoyl-[acyl-carrier-protein]:malonyl-[acyl-carrier-protein] (EC 2.3.1.41, 2.3.1.85, 2.3.1.86, 2.3.1.179, 2.3.1.180), no gene assigned.
- NADPH + H+ + 3-oxotetradecanoyl-acp -> NADP + HMA in the cytosol. (3R)-3-Hydroxytetradecanoyl-[acyl-carrier-protein]:NADP+ (EC 1.1.1.100, 2.3.1.85, 2.3.1.86), no gene assigned.
- HMA <-> H2O + (2E)-Tetradecenoyl-[acp] in the cytosol. (3R)-3-Hydroxypalmitoyl-[acyl-carrier-protein] hydro-lyase (EC 2.3.1.85, 2.3.1.86, 4.2.1.61), no gene assigned.
- NADH + H+ + (2E)-Tetradecenoyl-[acp] -> NAD + Myristoyl-ACP in the cytosol. Tetradecanoyl-[acyl-carrier protein]:malonyl-CoA (EC 1.3.1.9, 2.3.1.86), no gene assigned.
- H+ + Myristoyl-ACP + Malonyl-acyl-carrierprotein- -> CO2 + 3-oxohexadecanoyl-acp + ACP in the cytosol. Tetradecanoyl-[acyl-carrier protein]:malonyl-[acyl-carrier-protein] (EC 2.3.1.41, 2.3.1.85, 2.3.1.86, 2.3.1.179, 2.3.1.180), no gene assigned.
- NADPH + H+ + 3-oxohexadecanoyl-acp -> NADP + R-3-hydroxypalmitoyl-acyl-carrierprotein- in the cytosol. (3R)-3-Hydroxypalmitoyl-[acyl-carrier-protein]:NADP+ oxidoreductase (EC 1.1.1.100, 2.3.1.85, 2.3.1.86), no gene assigned.
- R-3-hydroxypalmitoyl-acyl-carrierprotein- <-> H2O + (2E)-Hexadecenoyl-[acp] in the cytosol. (3R)-3-Hydroxypalmitoyl-[acyl-carrier-protein] hydro-lyase (EC 2.3.1.85, 2.3.1.86, 4.2.1.61), no gene assigned.
- NADH + H+ + (2E)-Hexadecenoyl-[acp] -> NAD + hexadecanoyl-acp in the cytosol. Hexadecanoyl-[acyl-carrier protein]:malonyl-CoA (EC 1.3.1.9, 2.3.1.86), no gene assigned.
- H+ + Butyryl-ACP + Malonyl-acyl-carrierprotein- -> CO2 + 3-Oxohexanoyl-[acp] + ACP in the cytosol. butyryl-[acyl-carrier protein]:malonyl-[acyl-carrier-protein] (EC 2.3.1.41, 2.3.1.85, 2.3.1.86, 2.3.1.179, 2.3.1.180), no gene assigned.
- NADPH + H+ + 3-Oxohexanoyl-[acp] -> NADP + D-3-Hydroxyhexanoyl-[acp] in the cytosol. (3R)-3-Hydroxyhexanoyl-[acyl-carrier-protein]:NADP+ oxidoreductase (EC 1.1.1.100, 2.3.1.85, 2.3.1.86), no gene assigned.
- D-3-Hydroxyhexanoyl-[acp] <-> H2O + (2E)-Hexenoyl-[acp] in the cytosol. (3R)-3-Hydroxybutanoyl-[acyl-carrier-protein] hydro-lyase (EC 2.3.1.85, 2.3.1.86, 4.2.1.58), no gene assigned.
- NADH + H+ + (2E)-Hexenoyl-[acp] -> NAD + Hexanoyl-ACP in the cytosol. Hexanoyl-[acyl-carrier protein]:malonyl-CoA (EC 1.3.1.9, 2.3.1.86), no gene assigned.
- H+ + Hexanoyl-ACP + Malonyl-acyl-carrierprotein- -> CO2 + 3-oxooctanoyl-acp + ACP in the cytosol. hexanoyl-[acyl-carrier protein]:malonyl-[acyl-carrier-protein] (EC 2.3.1.41, 2.3.1.85, 2.3.1.86, 2.3.1.179, 2.3.1.180), no gene assigned.
- NADPH + H+ + 3-oxooctanoyl-acp -> NADP + (R)-3-Hydroxyoctanoyl-[acyl-carrier protein] in the cytosol. (3R)-3-Hydroxyoctanoyl-[acyl-carrier-protein]:NADP+ oxidoreductase (EC 1.1.1.100, 2.3.1.85, 2.3.1.86), no gene assigned.
- (R)-3-Hydroxyoctanoyl-[acyl-carrier protein] <-> H2O + (2E)-Octenoyl-[acp] in the cytosol. (3R)-3-Hydroxybutanoyl-[acyl-carrier-protein] hydro-lyase (EC 2.3.1.85, 2.3.1.86, 4.2.1.58, 4.2.1.59, 4.2.1.61), no gene assigned.
- NADH + H+ + (2E)-Octenoyl-[acp] -> NAD + Octanoyl-ACP in the cytosol. Octanoyl-[acyl-carrier protein]:malonyl-CoA (EC 1.3.1.9, 2.3.1.86), no gene assigned.
- H+ + Malonyl-acyl-carrierprotein- + Acetyl-ACP -> CO2 + Acetoacetyl-ACP + ACP in the cytosol. Acyl-[acyl-carrier-protein]:malonyl-[acyl-carrier-protein] (EC 2.3.1.41, 2.3.1.85, 2.3.1.86, 2.3.1.179, 2.3.1.180), no gene assigned.
- NADP + (R)-3-Hydroxybutanoyl-[acyl-carrier protein] <-> NADPH + H+ + Acetoacetyl-ACP in the cytosol. (3R)-3-Hydroxybutanoyl-[acyl-carrier protein]:NADP+ oxidoreductase (EC 1.1.1.100, 2.3.1.85, 2.3.1.86), no gene assigned.
- ATP + CoA + H+ + Palmitate -> PPi + AMP + Palmitoyl-CoA in the cytosol. Palmitate:CoA ligase (AMP-forming) (EC 6.2.1.3), no gene assigned.
- (R)-3-Hydroxybutanoyl-[acyl-carrier protein] <-> H2O + But-2-enoyl-[acyl-carrier protein] in the cytosol. (3R)-3-Hydroxybutanoyl-[acyl-carrier-protein] hydro-lyase (EC 4.2.1.58), no gene assigned.
- NADH + H+ + But-2-enoyl-[acyl-carrier protein] -> NAD + Butyryl-ACP in the cytosol. Butyryl-[acyl-carrier protein]:malonyl-CoA (EC 1.3.1.9, 2.3.1.86), no gene assigned.
- NADPH + H+ + 3-Oxostearoyl-[acp] -> NADP + 3-Hydroxystearoyl-[acp] in the cytosol. 3oxoacyl-acp reductase (c18:0) (EC 1.1.1.100), no gene assigned.
- H2O + (2E)-Octadecenoyl-[acp] -> 3-Hydroxystearoyl-[acp] in the cytosol. 3hydroxyacyl-acp dehydratase (c18:0) (EC 4.2.1.-), no gene assigned.
- NADH + H+ + (2E)-Octadecenoyl-[acp] -> NAD + Stearoyl-[acyl-carrier protein] in the cytosol. rxn07579 (EC 1.3.1.-), no gene assigned.

Subsystem: Fatty acid biosynthesis